Secondary metabolism > phenolics > p-coumaroyl-CoA biosynthesis > phenylalanine ammonia lyase activity
Physcomitrium patens, MapMan bin assignment (MapMan store resource 542)

Identifier: 9.2.1.1
Parent bin: Secondary metabolism > phenolics > p-coumaroyl-CoA biosynthesis
Child terms with annotated genes: Secondary metabolism > phenolics > p-coumaroyl-CoA biosynthesis > phenylalanine ammonia lyase activity > phenylalanine ammonia lyase (PAL) (15); Secondary metabolism > phenolics > p-coumaroyl-CoA biosynthesis > phenylalanine ammonia lyase activity > substrate(PAL) adaptor of regulatory SCF ubiquitin ligase (KFB-PAL) (7); Secondary metabolism > phenolics > p-coumaroyl-CoA biosynthesis > phenylalanine ammonia lyase activity > substrate(PAL) adaptor of regulatory SCF ubiquitin ligase (SAGL1) (2)

Secondary metabolism > phenolics > p-coumaroyl-CoA biosynthesis > phenylalanine ammonia lyase activity > phenylalanine ammonia lyase (PAL) (15):
pp3c10_21810v3.1, pp3c13_12190v3.1, pp3c13_9000v3.1, pp3c14_11870v3.1, pp3c19_13690v3.1, pp3c1_18830v3.1, pp3c1_18940v3.1, pp3c21_7640v3.1, pp3c21_7670v3.1, pp3c21_7680v3.1, pp3c24_13110v3.1, pp3c26_2420v3.1, pp3c2_30610v3.1, pp3c2_32330v3.1, pp3c2_32410v3.1

Secondary metabolism > phenolics > p-coumaroyl-CoA biosynthesis > phenylalanine ammonia lyase activity > substrate(PAL) adaptor of regulatory SCF ubiquitin ligase (KFB-PAL) (7):
pp3c10_1490v3.1, pp3c13_12640v3.1, pp3c14_1310v3.1, pp3c1_20910v3.1, pp3c26_7990v3.1, pp3c3_15470v3.1, pp3c9_7690v3.1

Secondary metabolism > phenolics > p-coumaroyl-CoA biosynthesis > phenylalanine ammonia lyase activity > substrate(PAL) adaptor of regulatory SCF ubiquitin ligase (SAGL1) (2):
- pp3c8_9940v3.1
- pp3c2_13250v3.1
